5,6,7,8-tetrahydromethanopterin biosynthesis in Halorubrum distributum JCM 9100

Class: Cofactor biosynthesis. Proteins placed by automatic annotation (unreviewed entries).

Member: GTP cyclohydrolase IV (EC 3.5.4.39). Genes: mptA (C465_07636, M0ERQ9)
  GTP + H2O = 7,8-dihydroneopterin 2',3'-cyclic phosphate + formate + diphosphate + H(+) [RHEA:25860]
